EMBL GEMs Lactobacillus gigeriorum DSM 23908 CRBIP 24 85: Arginine and proline metabolism
Organism: Lactobacillus gigeriorum DSM 23908 CRBIP 24 85
7 reactions and 4 genes.
The model file names no subsystems; reactions are grouped by the subsystem or pathway that their identifiers have in BiGG, VMH, KEGG or MetaCyc, so a group may be only a fragment of its pathway.

1. Carbamoyl-phosphate synthase (glutamine-hydrolysing) (CBPS), EC 6.3.5.5
   2 ATP + L-Glutamine + H2O + Bicarbonate -> 2 ADP + Carbamoyl phosphate + L-Glutamate + 2 H+ + Phosphate  (cytosol)
   Genes: WP_008473764.1 and WP_008473765.1

2. Ornithine transaminase (ORNTA), EC 2.6.1.13
   2-Oxoglutarate + Ornithine -> L-Glutamate + L-Glutamate 5-semialdehyde  (cytosol)

3. L-glutamate 5-semialdehyde dehydratase (spontaneous) (G5SADs)
   L-Glutamate 5-semialdehyde -> 1-Pyrroline-5-carboxylate + H+ + H2O  (cytosol)
   Genes: none (spontaneous)

4. Pyrroline-5-carboxylate reductase (P5CR), EC 1.5.1.2
   1-Pyrroline-5-carboxylate + 2 H+ + Nicotinamide adenine dinucleotide phosphate - reduced -> Nicotinamide adenine dinucleotide phosphate + L-Proline  (cytosol)
   Genes: WP_008473150.1

5. Pyrroline-5-carboxylate reductase(nadh) (P5CRx), EC 1.5.99.8
   1-Pyrroline-5-carboxylate + 2 H+ + Nicotinamide adenine dinucleotide - reduced -> Nicotinamide adenine dinucleotide + L-Proline  (cytosol)
   Genes: WP_008473150.1

6. Succinate-semialdehyde dehydrogenase (NAD) (SSALx), EC 1.2.1.24
   H2O + Nicotinamide adenine dinucleotide + Succinic semialdehyde -> 2 H+ + Nicotinamide adenine dinucleotide - reduced + Succinate  (cytosol)
   Genes: WP_008472937.1

7. Succinate-semialdehyde dehydrogenase (NADP) (SSALy), EC 1.2.1.79
   H2O + Nicotinamide adenine dinucleotide phosphate + Succinic semialdehyde -> 2 H+ + Nicotinamide adenine dinucleotide phosphate - reduced + Succinate  (cytosol)
   Genes: WP_008472937.1